Organism: Actinidia chinensis
Source: MapMan bin assignment (PLAZA 5.0)

IMP inner mitochondrial membrane signal peptidase heterodimer (3):
Actinidia11597 Actinidia16727 Actinidia29108

MPP mitochondrial signal peptidase heterodimer (4):
Actinidia01987, Actinidia17502, Actinidia28640, Actinidia39767

Preprotein processing peptidase (2):
Actinidia16874, Actinidia25269

Mitochondrial intermediate peptidase (1):
Actinidia25023

Preprotein processing peptidase (2):
Actinidia05959, Actinidia36143

Peptid degrading peptidase (2):
Actinidia00451, Actinidia00452

MapMan bin: Protein modification > targeting peptide maturation > mitochondrion
Identifier: 18.11.2
Parent bin: Protein modification > targeting peptide maturation
Child terms with annotated genes: Protein modification > targeting peptide maturation > mitochondrion > IMP inner mitochondrial membrane signal peptidase heterodimer (3); Protein modification > targeting peptide maturation > mitochondrion > MPP mitochondrial signal peptidase heterodimer (4); Protein modification > targeting peptide maturation > mitochondrion > preprotein processing peptidase (ICP55) (2); Protein modification > targeting peptide maturation > mitochondrion > mitochondrial intermediate peptidase (OCT1/MIP) (1); Protein modification > targeting peptide maturation > mitochondrion > preprotein processing peptidase (ATP23) (2); Protein modification > targeting peptide maturation > mitochondrion > targeting peptid degrading peptidase (PreP) (2)
